Protein degradation > peptide tagging > Small-Ubiquitin-like-Modifier (SUMO)-anchor modification (sumoylation) > SUMO maturation > ULP1/ESD4 protease
Galdieria sulphuraria, MapMan bin assignment (Mercator4 X4, Ensembl Plants 39)

Identifier: 19.4.2.2.1
Parent bin: Protein degradation > peptide tagging > Small-Ubiquitin-like-Modifier (SUMO)-anchor modification (sumoylation) > SUMO maturation

Genes assigned to this bin (1):
- Gasu_53310 (SUMO-specific protease/ cysteine-type peptidase)
